Organism: Chiloscyllium punctatum. Proteins placed by automatic annotation (unreviewed entries).

Other members. Genes: chiPu_0017773 (A0A401RIX0), chiPu_0004375 (A0A401S6E1)

Pathway: sulfate assimilation (sulfur metabolism) in Chiloscyllium punctatum.
